Organism: Aquiluna borgnonia. Proteins placed by automatic annotation (unreviewed entries).

Member: UDP-N-acetylglucosamine diphosphorylase (EC 2.7.7.23); glucosamine-1-phosphate N-acetyltransferase (EC 2.3.1.157). Genes: glmU (HRU87_01830, A0A7D4QME8)
  N-acetyl-alpha-D-glucosamine 1-phosphate + UTP + H(+) = UDP-N-acetyl-alpha-D-glucosamine + diphosphate [RHEA:13509]
  alpha-D-glucosamine 1-phosphate + acetyl-CoA = N-acetyl-alpha-D-glucosamine 1-phosphate + CoA + H(+) [RHEA:13725]

Pathway: LPS lipid A biosynthesis (bacterial outer membrane biogenesis) in Aquiluna borgnonia.
